Organism: Rothia nasimurium. Proteins placed by automatic annotation (unreviewed entries).

Other members. Genes: efp (A7979_00490, A0A1Y1RQL9)

Pathway: polypeptide chain elongation (protein biosynthesis) in Rothia nasimurium.
